AGORA2 Actinomyces israelii DSM 43320: Inositol phosphate metabolism
Organism: Actinomyces israelii DSM 43320
10 reactions and 17 genes.

1. Myo-Inositol 1-Phosphatase, EC 3.1.3.25
   Water + 1D-myo-inositol 1-phosphate(2-) → myo-inositol + hydrogenphosphate  (cytosol)
   Genes: O145_RS07900 or O145_RS00160

2. inositol 2 dehydrogenase, EC 1.1.1.18
   myo-inositol + Nicotinamide adenine dinucleotide → 2-Inosose + proton + Nicotinamide adenine dinucleotide - reduced  (cytosol)
   Genes: O145_RS11035 or O145_RS06250 or O145_RS05040 or O145_RS05060 or O145_RS04985 or O145_RS04950 or O145_RS05000

3. 2-Inosose dehydratase, EC 4.2.1.44
   2-Inosose → D-2,3-Diketo 4-deoxy-epi-inositol + Water  (cytosol)
   Genes: O145_RS05005 or O145_RS02730 or O145_RS11105 or O145_RS04960

4. D-2,3-Diketo 4-deoxy-epi-inositol dehydratase, EC 3.7.1
   D-2,3-Diketo 4-deoxy-epi-inositol + Water → 2-deoxy-5-keto-D-gluconic acid + proton  (cytosol)
   Genes: O145_RS05010

5. 5-deoxy-glucuronate isomerase (EC 5.3.1.-), EC 5.3.1.30
   5-Deoxy glucuronic acid ⇌ 2-deoxy-5-keto-D-gluconic acid  (cytosol)
   Genes: O145_RS05015

6. 2-Deoxy-5-Keto-D-gluconate kinase, EC 2.7.1.92
   ATP + 2-deoxy-5-keto-D-gluconic acid → ADP + 6-phosphonato-5-dehydro-2-deoxy-D-gluconate(3-) + proton  (cytosol)
   Genes: O145_RS05015 and O145_RS05025

7. 2-Deoxy-5-keto-D-gluconate 6-phosphate aldolase, EC 4.1.2.29
   6-phosphonato-5-dehydro-2-deoxy-D-gluconate(3-) → Dihydroxyacetone phosphate + 3-oxopropanoate  (cytosol)
   Genes: O145_RS05020

8. D-2,3-Dikety 4-deoxy-epi-inisitol dehydratase, EC 3.7.1.22
   D-2,3-Diketo 4-deoxy-epi-inositol + Water → 5-Deoxy glucuronic acid + proton  (cytosol)
   Genes: O145_RS05010

9. Myo-Inositol 3-Phosphatase, EC 3.1.3.25
   Water + 1D-myo-inositol 3-phosphate(2-) → myo-inositol + hydrogenphosphate  (cytosol)
   Genes: O145_RS00160 or O145_RS07900

10. Myo-Inositol 4-Phosphatase, EC 3.1.3.25
   Water + 1D-myo-inositol 4-phosphate(2-) → myo-inositol + hydrogenphosphate  (cytosol)
   Genes: O145_RS00160 or O145_RS07900

Genes: O145_RS05005, O145_RS02730, O145_RS11105, O145_RS04960, O145_RS05015, O145_RS05025, O145_RS05020, O145_RS05010, O145_RS11035, O145_RS06250, O145_RS05040, O145_RS05060, O145_RS04985, O145_RS04950, O145_RS05000, O145_RS07900, O145_RS00160